# Ribosome biogenesis in eukaryotes - Malurus melanocephalus (red-backed fairy wren)
KEGG pathway mmea03008
Organism: Malurus melanocephalus (red-backed fairy wren) (Eukaryotes > Animals > Birds > Passeriformes)
Derived from the reference map by orthology, which does not show that the pathway is active here.
Class: Genetic Information Processing > Translation

Ribosomes are the cellular factories responsible for making proteins. In eukaryotes, ribosome biogenesis involves the production and correct assembly of four rRNAs and about 80 ribosomal proteins. It requires hundreds of factors not present in the mature particle. In the absence of these proteins, ribosome biogenesis is stalled and cell growth is terminated even under optimal growth conditions. The primary pre-rRNA transcript is assembled into the 90S pre-ribosome, which contains both 40S and 60S assembly factors. Within this complex, the pre-rRNA is cleaved. pre-60S ribosomes are subjected to several sequential processing steps in the nucleoplasm involving numerous assembly intermediates before it is exported to the cytoplasm and matured into the 60S ribosomal subunit. The pre-40S ribosome is matured to the small ribosomal subunit in the cytoplasm by cleavage.

[Genes]
  CSNK2B (130588028): casein kinase II subunit beta [K03115]
  CSNK2A1 (130573549): casein kinase II subunit alpha [K03097; EC 2.7.11.1]
  CSNK2A2 (130579491): casein kinase II subunit alpha' [K03097; EC 2.7.11.1]
  NOL6 (130573267): nucleolar protein 6 [K14544]
  RRP7A (130585897): ribosomal RNA-processing protein 7 homolog A [K14545]
  WDR43 (130584161): WD repeat-containing protein 43 [K14546]
  UTP4 (130584306): U3 small nucleolar RNA-associated protein 4 homolog [K14548]
  UTP15 (130572241): U3 small nucleolar RNA-associated protein 15 homolog isoform X1 [K14549]
  HEATR1 (130588794): HEAT repeat-containing protein 1 [K14550]
  WDR75 (130583547): WD repeat-containing protein 75 [K14552]
  UTP18 (130581339): U3 small nucleolar RNA-associated protein 18 homolog [K14553]
  WDR36 (130574338): WD repeat-containing protein 36 [K14554]
  TBL3 (130576513): transducin beta-like protein 3 isoform X1 [K14555]
  WDR3 (130584427): WD repeat-containing protein 3 isoform X1 [K14556]
  UTP6 (130575138): U3 small nucleolar RNA-associated protein 6 homolog [K14557]
  PWP2 (130581034): periodic tryptophan protein 2 homolog [K14558]
  MPHOSPH10 (130583259): U3 small nucleolar ribonucleoprotein protein MPP10 [K14559]
  IMP3 (130578974): U3 small nucleolar ribonucleoprotein protein IMP3 [K14560]
  IMP4 (130586454): U3 small nucleolar ribonucleoprotein protein IMP4 [K14561]
  TCOF1 (130579340): treacle protein [K14562]
  130587080: rRNA 2'-O-methyltransferase fibrillarin-like [K14563; EC 2.1.1.-]
  NOP56 (130575459): nucleolar protein 56 [K14564]
  NOP58 (130579143): nucleolar protein 58 [K14565]
  SNU13 (130588258): NHP2-like protein 1 [K12845]
  DKC1 (130577316): H/ACA ribonucleoprotein complex subunit DKC1 isoform X1 [K11131; EC 5.4.99.-]
  NHP2 (130580779): H/ACA ribonucleoprotein complex subunit 2 [K11129]
  GAR1 (130576231): H/ACA ribonucleoprotein complex subunit 1 [K11128]
  NOP10 (130587770): H/ACA ribonucleoprotein complex subunit 3 [K11130]
  FCF1 (130577502): rRNA-processing protein FCF1 homolog [K14566]
  UTP14A (130578721): U3 small nucleolar RNA-associated protein 14 homolog A [K14567]
  DROSHA (130576819): ribonuclease 3 [K03685; EC 3.1.26.3]
  EMG1 (130574794): ribosomal RNA small subunit methyltransferase NEP1 [K14568; EC 2.1.1.260]
  BMS1 (130573058): ribosome biogenesis protein BMS1 homolog [K14569]
  NAT10 (130577539): RNA cytidine acetyltransferase [K14521; EC 2.3.1.-]
  RCL1 (130581796): RNA 3'-terminal phosphate cyclase-like protein [K11108]
  POP1 (130573674): ribonucleases P/MRP protein subunit POP1 [K01164; EC 3.1.26.5]
  RPP38 (130583681): ribonuclease P protein subunit p38 [K14523; EC 3.1.26.5]
  POP4 (130577663): LOW QUALITY PROTEIN: ribonuclease P protein subunit p29 isoform X1 [K03538; EC 3.1.26.5]
  POP5 (130578011): ribonuclease P/MRP protein subunit POP5 [K03537; EC 3.1.26.5]
  RPP25 (130575016): ribonuclease P protein subunit p25 [K14525; EC 3.1.26.5]
  RPP25L (130575619): ribonuclease P protein subunit p25-like protein [K14525; EC 3.1.26.5]
  RPP30 (130576353): ribonuclease P protein subunit p30 isoform X1 [K03539; EC 3.1.26.5]
  RPP40 (130575325): ribonuclease P protein subunit p40 [K14530; EC 3.1.26.5]
  130572128: uncharacterized protein LOC130572128 [K14530; EC 3.1.26.5]
  130584705: LOW QUALITY PROTEIN: probable RNA-directed DNA polymerase from transposon BS [K14530; EC 3.1.26.5]
  REXO1 (130585980): LOW QUALITY PROTEIN: RNA exonuclease 1 homolog [K14570; EC 3.1.-.-]
  REXO5 (130582210): RNA exonuclease 5 [K14570; EC 3.1.-.-]
  REXO2 (130581107): oligoribonuclease, mitochondrial [K13288; EC 3.1.-.-]
  XRN1 (130574008): 5'-3' exoribonuclease 1 isoform X1 [K12618; EC 3.1.13.-]
  XRN2 (130582819): 5'-3' exoribonuclease 2 [K12619; EC 3.1.13.-]
  GTPBP4 (130583103): GTP-binding protein 4 [K06943]
  GNL2 (130582371): nucleolar GTP-binding protein 2 [K14537]
  GNL3L (130586732): guanine nucleotide-binding protein-like 3-like protein [K14538]
  GNL3 (130578605): guanine nucleotide-binding protein-like 3 [K14538]
  NVL (130583038): nuclear valosin-containing protein-like [K14571]
  MDN1 (130581366): midasin [K14572]
  NOB1 (130584784): RNA-binding protein NOB1 [K11883]
  RAN (130585790): GTP-binding nuclear protein Ran [K07936]
  XPO1 (130583322): exportin-1 [K14290]
  NMD3 (130586149): 60S ribosomal export protein NMD3 [K07562]
  NXT2 (130578941): NTF2-related export protein 2 [K14285]
  EIF6 (130585024): eukaryotic translation initiation factor 6 [K03264]
  SBDS (130586625): ribosome maturation protein SBDS [K14574]
  EFL1 (130585915): elongation factor-like GTPase 1 isoform X1 [K14536; EC 3.6.5.-]
  LSG1 (130583318): large subunit GTPase 1 homolog isoform X1 [K14539; EC 3.6.1.-]
  AFG2A (130579958): ribosome biogenesis protein SPATA5 [K14575]
  AK6 (130585191): adenylate kinase isoenzyme 6 [K18532; EC 2.7.4.3]
  RIOK1 (130575312): serine/threonine-protein kinase RIO1 [K07178; EC 2.7.11.1]
  130580625: serine/threonine-protein kinase RIO2-like [K07179; EC 2.7.11.1]
  130584604: serine/threonine-protein kinase RIO2-like [K07179; EC 2.7.11.1]
  130588037: 18S ribosomal RNA [K01979]
  130588038: 28S ribosomal RNA [K01982]

[Related pathways]
  Ribosome
